Organism: Bisbaumannia pacifica. Proteins placed by automatic annotation (unreviewed entries).

Sub-pathway: XMP from IMP
Step 1 of 1: IMP dehydrogenase (EC 1.1.1.205). Genes: guaB (HPA02_11930, A0A510XEJ3)
  IMP + NAD(+) + H2O = XMP + NADH + H(+) [RHEA:11708]

Pathway: XMP biosynthesis via de novo pathway (purine metabolism) in Bisbaumannia pacifica.
